Glycolysis / Gluconeogenesis - Wenyingzhuangia fucanilytica
KEGG pathway wfu00010
Organism: Wenyingzhuangia fucanilytica (Prokaryotes > Bacteria > Bacteroidota > Wenyingzhuangia)
The steps and any description are KEGG's general ones. This genome's genes are matched to them by orthology.
Class: Metabolism > Carbohydrate metabolism

Glycolysis is the process of converting glucose into pyruvate and generating small amounts of ATP (energy) and NADH (reducing power). It is a central pathway that produces important precursor metabolites: six-carbon compounds of glucose-6P and fructose-6P and three-carbon compounds of glycerone-P, glyceraldehyde-3P, glycerate-3P, phosphoenolpyruvate, and pyruvate. Acetyl-CoA, another important precursor metabolite, is produced by oxidative decarboxylation of pyruvate. When the enzyme genes of this pathway are examined in completely sequenced genomes, the reaction steps of three-carbon compounds from glycerone-P to pyruvate form a conserved core module, which is found in almost all organisms and which sometimes contains operon structures in bacterial genomes. Gluconeogenesis is a synthesis pathway of glucose from noncarbohydrate precursors. It is essentially a reversal of glycolysis with minor variations of alternative paths.

Glycolysis (Embden-Meyerhof pathway), glucose => pyruvate (module M00001, complete in this genome)
1. alpha-D-Glucose => alpha-D-Glucose 6-phosphate. ATP + alpha-D-Glucose <=> ADP + alpha-D-Glucose 6-phosphate (R01786, EC 2.7.1.2). Catalysed by glucokinase: AXE80_02540.
2. alpha-D-Glucose 6-phosphate <=> D-Fructose 6-phosphate (R13199, EC 5.3.1.9). Catalysed by glucose-6-phosphate isomerase: pgi (AXE80_13145).
3. D-Fructose 6-phosphate => D-Fructose 1,6-bisphosphate. ATP + D-Fructose 6-phosphate <=> ADP + D-Fructose 1,6-bisphosphate (R00756, EC 2.7.1.11). Catalysed by 6-phosphofructokinase 1: AXE80_09545.
4. D-Fructose 1,6-bisphosphate <=> Glycerone phosphate + D-Glyceraldehyde 3-phosphate (R01068, EC 4.1.2.13). Catalysed by fructose-bisphosphate aldolase, class II: AXE80_00915.
5. Glycerone phosphate <=> D-Glyceraldehyde 3-phosphate. D-Glyceraldehyde 3-phosphate <=> Glycerone phosphate (R01015, EC 5.3.1.1). Catalysed by triosephosphate isomerase (TIM): AXE80_04555.
6. D-Glyceraldehyde 3-phosphate <=> 3-Phospho-D-glyceroyl phosphate. D-Glyceraldehyde 3-phosphate + Orthophosphate + NAD+ <=> 3-Phospho-D-glyceroyl phosphate + NADH + H+ (R01061, EC 1.2.1.12). Catalysed by glyceraldehyde 3-phosphate dehydrogenase (phosphorylating): AXE80_09540.
7. 3-Phospho-D-glyceroyl phosphate <=> 3-Phospho-D-glycerate. ATP + 3-Phospho-D-glycerate <=> ADP + 3-Phospho-D-glyceroyl phosphate (R01512, EC 2.7.2.3). Catalysed by phosphoglycerate kinase: pgk (AXE80_13430).
8. 3-Phospho-D-glycerate <=> 2-Phospho-D-glycerate. 2-Phospho-D-glycerate <=> 3-Phospho-D-glycerate (R01518, EC 5.4.2.12). Catalysed by 2,3-bisphosphoglycerate-independent phosphoglycerate mutase: AXE80_12635.
9. 2-Phospho-D-glycerate <=> Phosphoenolpyruvate. 2-Phospho-D-glycerate <=> Phosphoenolpyruvate + H2O (R00658, EC 4.2.1.11). Catalysed by enolase 1/2/3: eno (AXE80_11605).
10. Phosphoenolpyruvate => Pyruvate. ATP + Pyruvate <=> ADP + Phosphoenolpyruvate (R00200, EC 2.7.1.40). Catalysed by pyruvate kinase: AXE80_13155.

Pyruvate oxidation, pyruvate => acetyl-CoA (module M00307, complete in this genome)
1. Pyruvate + Thiamin diphosphate => 2-(alpha-Hydroxyethyl)thiamine diphosphate. Pyruvate + Thiamin diphosphate <=> 2-(alpha-Hydroxyethyl)thiamine diphosphate + CO2 (R00014, EC 1.2.4.1). Catalysed by pyruvate dehydrogenase E1 component subunit alpha: AXE80_02640; pyruvate dehydrogenase E1 component subunit beta: AXE80_01275.
2. 2-(alpha-Hydroxyethyl)thiamine diphosphate + Enzyme N6-(lipoyl)lysine <=> [Dihydrolipoyllysine-residue acetyltransferase] S-acetyldihydrolipoyllysine + Thiamin diphosphate (R03270, EC 1.2.4.1). Catalysed by pyruvate dehydrogenase E1 component subunit alpha: AXE80_02640; pyruvate dehydrogenase E1 component subunit beta: AXE80_01275.
3. [Dihydrolipoyllysine-residue acetyltransferase] S-acetyldihydrolipoyllysine <=> Acetyl-CoA + Enzyme N6-(dihydrolipoyl)lysine. Acetyl-CoA + Enzyme N6-(dihydrolipoyl)lysine <=> CoA + [Dihydrolipoyllysine-residue acetyltransferase] S-acetyldihydrolipoyllysine (R02569, EC 2.3.1.12). Catalysed by pyruvate dehydrogenase E2 component (dihydrolipoyllysine-residue acetyltransferase): AXE80_02635.
* Alternative to steps 1-3: Pyruvate => Acetyl-CoA. Pyruvate + CoA + NAD+ <=> Acetyl-CoA + CO2 + NADH + H+ (R00209, EC 1.2.1.104). Catalysed by pyruvate dehydrogenase E1 component subunit alpha: AXE80_02640; pyruvate dehydrogenase E1 component subunit beta: AXE80_01275; dihydrolipoyl dehydrogenase: AXE80_00560, AXE80_05110; pyruvate dehydrogenase E2 component (dihydrolipoyllysine-residue acetyltransferase): AXE80_02635.
4. Enzyme N6-(dihydrolipoyl)lysine <=> Enzyme N6-(lipoyl)lysine. Enzyme N6-(dihydrolipoyl)lysine + NAD+ <=> Enzyme N6-(lipoyl)lysine + NADH + H+ (R07618, EC 1.8.1.4). Catalysed by dihydrolipoyl dehydrogenase: AXE80_00560, AXE80_05110.

Further reactions
* D-Fructose 1,6-bisphosphate => D-Fructose 6-phosphate. D-Fructose 1,6-bisphosphate + H2O <=> D-Fructose 6-phosphate + Orthophosphate (R00762, EC 3.1.3.11). Catalysed by fructose-1,6-bisphosphatase I: AXE80_08910, AXE80_11170.
* alpha-D-Glucose <=> beta-D-Glucose (R01602, EC 5.1.3.3). Catalysed by aldose 1-epimerase: AXE80_01655, AXE80_12660.
* beta-D-Glucose => beta-D-Glucose 6-phosphate. ATP + beta-D-Glucose <=> ADP + beta-D-Glucose 6-phosphate (R01600, EC 2.7.1.2). Catalysed by glucokinase: AXE80_02540.
* alpha-D-Glucose 6-phosphate <=> beta-D-Glucose 6-phosphate (R02739, EC 5.3.1.9). Catalysed by glucose-6-phosphate isomerase: pgi.
* alpha-D-Glucose 6-phosphate <=> beta-D-Fructose 6-phosphate (R02740, EC 5.3.1.9). Catalysed by glucose-6-phosphate isomerase: pgi.
* Acetate => Acetyl-CoA. ATP + Acetate + CoA <=> AMP + Diphosphate + Acetyl-CoA (R00235, EC 6.2.1.1). Catalysed by acetyl-CoA synthetase: AXE80_12640.
* D-Glucose 1-phosphate <=> alpha-D-Glucose 6-phosphate (R00959, EC 5.4.2.2). Catalysed by phosphoglucomutase: AXE80_10690.

Modules complete in this genome
* Glycolysis, core module involving three-carbon compounds (M00002)
* Glycolysis (Embden-Meyerhof pathway), glucose => pyruvate (M00001)
* Pyruvate oxidation, pyruvate => acetyl-CoA (M00307)
